# Glycine, serine and threonine metabolism - Gloeobacter morelensis
KEGG pathway gml00260
Organism: Gloeobacter morelensis (Prokaryotes > Bacteria > Cyanobacteriota > Gloeobacter)
Projected from a reference pathway through KEGG orthologs, so not all of it need apply to this organism.
Class: Metabolism > Amino acid metabolism

Threonine biosynthesis, aspartate => homoserine => threonine (module M00018, complete in this genome):
(1) L-Aspartate => 4-Phospho-L-aspartate. ATP + L-Aspartate <=> ADP + 4-Phospho-L-aspartate (R00480, EC 2.7.2.4). Catalysed by aspartate kinase: ISF26_08415.
(2) 4-Phospho-L-aspartate => L-Aspartate 4-semialdehyde. L-Aspartate 4-semialdehyde + Orthophosphate + NADP+ <=> 4-Phospho-L-aspartate + NADPH + H+ (R02291, EC 1.2.1.11). Catalysed by aspartate-semialdehyde dehydrogenase: ISF26_11595.
(3) L-Aspartate 4-semialdehyde <=> L-Homoserine. L-Homoserine + NAD+ <=> L-Aspartate 4-semialdehyde + NADH + H+ (R01773, EC 1.1.1.3). Catalysed by homoserine dehydrogenase: ISF26_19860. Alternatively: L-Homoserine + NADP+ <=> L-Aspartate 4-semialdehyde + NADPH + H+ (R01775, EC 1.1.1.3). Catalysed by homoserine dehydrogenase: ISF26_19860.
(4) L-Homoserine => O-Phospho-L-homoserine. ATP + L-Homoserine <=> ADP + O-Phospho-L-homoserine (R01771, EC 2.7.1.39). Catalysed by homoserine kinase: ISF26_20285.
(5) O-Phospho-L-homoserine => L-Threonine. O-Phospho-L-homoserine + H2O <=> L-Threonine + Orthophosphate (R01466, EC 4.2.3.1). Catalysed by threonine synthase: ISF26_02730, ISF26_15245, ISF26_21635.

Glycine cleavage system (module M00621, complete in this genome):
(1) Glycine + Lipoylprotein <=> [Protein]-S8-aminomethyldihydrolipoyllysine + CO2 (R03425, EC 1.4.4.2). Catalysed by glycine cleavage system P protein (glycine dehydrogenase): gcvP (ISF26_17690).
(2) [Protein]-S8-aminomethyldihydrolipoyllysine + Tetrahydrofolate <=> Dihydrolipoylprotein + 5,10-Methylenetetrahydrofolate + Ammonia (R04125, EC 2.1.2.10). Catalysed by glycine cleavage system T protein (aminomethyltransferase): gcvT (ISF26_07575).
(3) Dihydrolipoylprotein => Lipoylprotein. Dihydrolipoylprotein + NAD+ <=> Lipoylprotein + NADH + H+ (R03815, EC 1.8.1.4). Catalysed by dihydrolipoyl dehydrogenase: lpdA (ISF26_06565).
(4) From the substrate of step 2: Glycine + Tetrahydrofolate => Ammonia + 5,10-Methylenetetrahydrofolate. Glycine + Tetrahydrofolate + NAD+ <=> 5,10-Methylenetetrahydrofolate + Ammonia + CO2 + NADH + H+ (R01221, EC 1.4.1.27). Catalysed by glycine cleavage system P protein (glycine dehydrogenase): gcvP; dihydrolipoyl dehydrogenase: lpdA; glycine cleavage system T protein (aminomethyltransferase): gcvT; glycine cleavage system H protein: gcvH (ISF26_07580).

Further reactions:
Glycine <=> L-Serine. 5,10-Methylenetetrahydrofolate + Glycine + H2O <=> Tetrahydrofolate + L-Serine (R00945, EC 2.1.2.1). Catalysed by glycine hydroxymethyltransferase: ISF26_05965.
L-Serine => Pyruvate. L-Serine <=> Pyruvate + Ammonia (R00220, EC 4.3.1.17). Catalysed by L-serine dehydratase: ISF26_22400.
3-Phospho-D-glycerate <=> 3-Phosphonooxypyruvate. 3-Phospho-D-glycerate + NAD+ <=> 3-Phosphonooxypyruvate + NADH + H+ (R01513, EC 1.1.1.95). Catalysed by D-3-phosphoglycerate dehydrogenase / 2-oxoglutarate reductase: ISF26_11230.
L-Threonine <=> Glycine. L-Threonine <=> Glycine + Acetaldehyde (R00751, EC 4.1.2.48). Catalysed by threonine aldolase: ISF26_02635.
Glycine => Glyoxylate. Glycine + H2O + Oxygen <=> Glyoxylate + Ammonia + Hydrogen peroxide (R00366, EC 1.4.3.3). Catalysed by D-amino-acid oxidase: ISF26_10200.
Glycine <=> L-Allothreonine. L-Allothreonine <=> Glycine + Acetaldehyde (R06171, EC 4.1.2.48). Catalysed by threonine aldolase: ISF26_02635.
L-Serine => L-Tryptophan. L-Serine + Indoleglycerol phosphate <=> L-Tryptophan + D-Glyceraldehyde 3-phosphate + H2O (R02722, EC 4.2.1.20). Catalysed by tryptophan synthase alpha chain: ISF26_18175; tryptophan synthase beta chain: trpB (ISF26_03530).
D-Glycerate => 3-Phospho-D-glycerate. ATP + D-Glycerate <=> ADP + 3-Phospho-D-glycerate (R01514, EC 2.7.1.31). Catalysed by D-glycerate 3-kinase: ISF26_22300.
2-Phospho-D-glycerate <=> 3-Phospho-D-glycerate (R01518, EC 5.4.2.11, 5.4.2.12). Catalysed by 2,3-bisphosphoglycerate-dependent phosphoglycerate mutase: ISF26_00950, ISF26_02025; 2,3-bisphosphoglycerate-independent phosphoglycerate mutase: ISF26_09830.

Modules complete in this genome:
Threonine biosynthesis, aspartate => homoserine => threonine (M00018)
Glycine cleavage system (M00621)
